DTDP-L-rhamnose biosynthesis in Pseudoramibacter alactolyticus ATCC 23263

Class: Carbohydrate biosynthesis. Proteins placed by automatic annotation (unreviewed entries).

Member: dTDP-4-dehydrorhamnose 3,5-epimerase (EC 5.1.3.13). Genes: rfbC (HMP0721_0087, E6MDK5)
  dTDP-4-dehydro-6-deoxy-alpha-D-glucose = dTDP-4-dehydro-beta-L-rhamnose [RHEA:16969]
Other members. Genes: rfbD (HMP0721_0089, E6MDK7)
